Organism: Pseudonocardia sulfidoxydans NBRC 16205. Proteins placed by automatic annotation (unreviewed entries).

Sub-pathway: isopentenyl diphosphate from 1-deoxy-D-xylulose 5-phosphate
Step 1 of 6: 1-deoxy-D-xylulose-5-phosphate reductoisomerase (EC 1.1.1.267). Genes: dxr (PSU4_56750, A0A511DPH8)
  2-C-methyl-D-erythritol 4-phosphate + NADP(+) = 1-deoxy-D-xylulose 5-phosphate + NADPH + H(+) [RHEA:13717]
Step 2 of 6: 2-C-methyl-D-erythritol 4-phosphate cytidylyltransferase (EC 2.7.7.60). Genes: ispD (PSU4_47620, A0A511DRX7)
  2-C-methyl-D-erythritol 4-phosphate + CTP + H(+) = 4-CDP-2-C-methyl-D-erythritol + diphosphate [RHEA:13429]
Step 3 of 6: 4-(cytidine 5'-diphospho)-2-C-methyl-D-erythritol kinase (EC 2.7.1.148). Genes: ispE (PSU4_24700, A0A511DFF2)
  4-CDP-2-C-methyl-D-erythritol + ATP = 4-CDP-2-C-methyl-D-erythritol 2-phosphate + ADP + H(+) [RHEA:18437]
Step 4 of 6: 2-C-methyl-D-erythritol 2,4-cyclodiphosphate synthase (EC 4.6.1.12). Genes: ispF (PSU4_47630, A0A511DLW3)
  4-CDP-2-C-methyl-D-erythritol 2-phosphate = 2-C-methyl-D-erythritol 2,4-cyclic diphosphate + CMP [RHEA:23864]
Step 5 of 6: (E)-4-hydroxy-3-methylbut-2-enyl-diphosphate synthase (flavodoxin) (EC 1.17.7.3). Genes: gcpE (PSU4_56780, A0A511DSK1)
  (2E)-4-hydroxy-3-methylbut-2-enyl diphosphate + oxidized [flavodoxin] + H2O + 2 H(+) = 2-C-methyl-D-erythritol 2,4-cyclic diphosphate + reduced [flavodoxin] [RHEA:43604]
Step 6 of 6: 4-hydroxy-3-methylbut-2-enyl diphosphate reductase (EC 1.17.7.4). Genes: ispH (PSU4_08860, A0A511DAU9), ispH (PSU4_34330, A0A511DI55)
  dimethylallyl diphosphate + 2 oxidized [2Fe-2S]-[ferredoxin] + H2O = (2E)-4-hydroxy-3-methylbut-2-enyl diphosphate + 2 reduced [2Fe-2S]-[ferredoxin] + 2 H(+) [RHEA:24825]
  isopentenyl diphosphate + 2 oxidized [2Fe-2S]-[ferredoxin] + H2O = (2E)-4-hydroxy-3-methylbut-2-enyl diphosphate + 2 reduced [2Fe-2S]-[ferredoxin] + 2 H(+) [RHEA:24488]

Pathway: isopentenyl diphosphate biosynthesis via DXP pathway (isoprenoid biosynthesis) in Pseudonocardia sulfidoxydans NBRC 16205.
